A KEGG organism pathway
Organism: Pseudanabaenococcus habilitatus (Prokaryotes > Bacteria > Cyanobacteriota > Pseudanabaenococcus)
Genes are placed on KEGG's reference pathway by orthology. The organism may not use every step.

Interactions and regulation (reference wiring, genes placed by orthology)
- Key: -> activation, -| inhibition, => induced expression, =| repressed expression, --- binding, -+- dissociation, ..> indirect effect, -/- lost interaction, ... state change.
- Orthophosphate is linked to Syn7502_03430 [phoR] (relation type not given)
- Syn7502_03430 [phoR] -> Syn7502_01408 [phoB] (phosphorylation)
- Potassium cation -> Syn7502_01086 [kdpD]
- Manganese is linked to Syn7502_01690 [manS] (relation type not given)
- Syn7502_01690 [manS] -> Syn7502_02614 [manR] (phosphorylation)
- Syn7502_02614 [manR] =| Syn7502_02511 [mntC]; Syn7502_02512 [mntA]; Syn7502_02513 [mntB]
- Syn7502_01094 [sasA] -> Syn7502_02155 [rpaA] (phosphorylation)
- Syn7502_01829 [pilJ] -> Syn7502_01832 [pilG]; Syn7502_01447 [pilH]/Syn7502_01831 [pilH]/Syn7502_02297 [pilH] (phosphorylation)
- the complex of Syn7502_02163 [cheA] + Syn7502_01830 [cheW]/Syn7502_02161 [cheW] -> Syn7502_02166 [cheB] (phosphorylation)
- the complex of Syn7502_00958 [pixI] + Syn7502_02391 [pixL] -> Syn7502_00957 [pixG] (phosphorylation)

Genes
- Syn7502_03430: signal transduction histidine kinase [K07636; EC 2.7.13.3]
- Syn7502_01408: response regulator with CheY-like receiver domain and winged-helix DNA-binding domain [K07657]
- Syn7502_01799: hypothetical protein [K01113; EC 3.1.3.1]
- Syn7502_00023: phosphate ABC transporter, phosphate-binding protein [K02040]
- Syn7502_00084: phosphate binding protein [K02040]
- Syn7502_00192: ABC-type phosphate transport system, periplasmic component [K02040]
- Syn7502_01910: phosphate ABC transporter, phosphate-binding protein [K02040]
- Syn7502_00676: RND family efflux transporter, MFP subunit [K07799]
- Syn7502_00675: cation/multidrug efflux pump [K07788]
- Syn7502_01086: osmosensitive K+ channel His kinase sensor [K07646; EC 2.7.13.3]
- Syn7502_02572: K+-transporting ATPase, KdpA [K01546]
- Syn7502_02571: K+-transporting ATPase, B subunit [K01547; EC 7.2.2.6]
- Syn7502_02569: K+-transporting ATPase, C subunit [K01548]
- Syn7502_00923: uncharacterized protein required for cytochrome oxidase assembly [K02259; EC 1.17.99.9]
- Syn7502_00001: chromosomal replication initiator protein DnaA [K02313]
- Syn7502_01517: arabinose efflux permease family protein [K07785]
- Syn7502_02429: arabinose efflux permease family protein [K07785]
- Syn7502_01690: histidine kinase [K11520; EC 2.7.13.3]
- Syn7502_02614: response regulator with CheY-like receiver domain and winged-helix DNA-binding domain [K11521]
- Syn7502_02511: ABC-type metal ion transport system, periplasmic component/surface adhesin [K11601]
- Syn7502_02512: ATPase component of Mn/Zn ABC-type transporter [K11603; EC 7.2.2.5]
- Syn7502_02513: ABC-type Mn2+/Zn2+ transport system, permease component [K11602]
- Syn7502_00520: PAS domain S-box [K07769; EC 2.7.13.3]
- Syn7502_01094: histidine kinase,KaiB domain-containing protein,histidine kinase [K08479; EC 2.7.13.3]
- Syn7502_02155: response regulator with CheY-like receiver domain and winged-helix DNA-binding domain [K10697]
- Syn7502_03543: response regulator with CheY-like receiver domain and winged-helix DNA-binding domain [K11329]
- Syn7502_02784: D-alanyl-D-alanine dipeptidase [K08641; EC 3.4.13.22]
- Syn7502_01616: D-alanyl-D-alanine carboxypeptidase [K07260; EC 3.4.17.14]
- Syn7502_03224: PAS domain S-box [K02491; EC 2.7.13.3]
- Syn7502_03516: malic enzyme [K00027; EC 1.1.1.38]
- Syn7502_00106: fatty acid desaturase [K10255; EC 1.14.19.23, 1.14.19.45]
- Syn7502_03477: nitrogen regulatory protein PII [K04751]
- Syn7502_01954: glutamine synthetase, type I [K01915; EC 6.3.1.2]
- Syn7502_02094: glutamine synthetase, type III [K01915; EC 6.3.1.2]
- Syn7502_02187: glutamine synthetase [K01915; EC 6.3.1.2]
- Syn7502_02925: glutamine synthetase, type III [K01915; EC 6.3.1.2]
- Syn7502_00935: prepilin-type N-terminal cleavage/methylation domain-containing protein [K02650]
- Syn7502_00936: prepilin-type N-terminal cleavage/methylation domain-containing protein [K02650]
- Syn7502_02167: methylase of chemotaxis methyl-accepting protein [K00575; EC 2.1.1.80]
- Syn7502_01830: chemotaxis signal transduction protein [K03408]
- Syn7502_02161: chemotaxis signal transduction protein [K03408]
- Syn7502_02163: chemotaxis protein histidine kinase-like protein [K03407; EC 2.7.13.3]
- Syn7502_02166: chemotaxis response regulator containing a CheY-like receiver domain and a methylesterase domain [K03412; EC 3.1.1.61, 3.5.1.44]
- Syn7502_01829: methyl-accepting chemotaxis protein [K02660]
- Syn7502_01832: response regulator containing a CheY-like receiver domain and a GGDEF domain [K02657]
- Syn7502_01447: response regulator containing a CheY-like receiver domain and a GGDEF domain [K02658]
- Syn7502_01831: response regulator with CheY-like receiver domain and winged-helix DNA-binding domain [K02658]
- Syn7502_02297: response regulator with CheY-like receiver domain and winged-helix DNA-binding domain [K02658]
- Syn7502_00958: chemotaxis signal transduction protein [K11524]
- Syn7502_02391: chemotaxis protein histidine kinase-like protein [K11526]
- Syn7502_00957: response regulator containing a CheY-like receiver domain and a GGDEF domain [K11522]
- Syn7502_00569: ABC-type polar amino acid transport system, ATPase component [K10004; EC 7.4.2.1]
- Syn7502_01756: cAMP-binding protein [K10914]
- Syn7502_01865: cAMP-binding protein [K10914]
- Syn7502_03463: cytochrome bd-type quinol oxidase, subunit 1 [K00425; EC 7.1.1.7]
- Syn7502_03462: cytochrome d oxidase cyd, subunit II [K00426; EC 7.1.1.7]
- Syn7502_02213: cyclic nucleotide-binding protein [K19620]
- Syn7502_02894: periplasmic protein involved in polysaccharide export [K01991]
- Syn7502_02917: protein-tyrosine-phosphatase [K25307; EC 3.1.3.48]
- Syn7502_01610: UDP-N-acetylglucosamine 2-epimerase [K01791; EC 5.1.3.14]
- Syn7502_02630: HPt domain-containing protein [K20976]

The pathway described above: Two-component system - Pseudanabaenococcus habilitatus
KEGG pathway synp02020
Class: Environmental Information Processing > Signal transduction

Two-component signal transduction systems enable bacteria to sense, respond, and adapt to changes in their environment or in their intracellular state. Each two-component system consists of a sensor protein-histidine kinase (HK) and a response regulator (RR). In the prototypical two-component pathway, the sensor HK phosphorylates its own conserved His residue in response to a signal(s) in the environment. Subsequently, the phosphoryl group of HK is transferred onto a specific Asp residue on the RR. The activated RR can then effect changes in cellular physiology, often by regulating gene expression. Two-component pathways thus often enable cells to sense and respond to stimuli by inducing changes in transcription.
